Organism: Flagellimonas chongwuensis. Proteins placed by automatic annotation (unreviewed entries).

Sub-pathway: heme O from protoheme
Step 1 of 1: heme o synthase (EC 2.5.1.141). Genes: cyoE (GUA46_05930, A0A850NB41)
  heme b + (2E,6E)-farnesyl diphosphate + H2O = Fe(II)-heme o + diphosphate [RHEA:28070]

Pathway: heme O biosynthesis (porphyrin-containing compound metabolism) in Flagellimonas chongwuensis.
